Organism: Quercus lobata
Source: MapMan bin assignment (PLAZA 5.0)

Genes assigned to this bin (1):
- ATMAK3 (Acyl-CoA N-acyltransferases (NAT) superfamily protein)

MapMan bin: Protein modification > acetylation > NatC N-terminal acetylase complex > catalytic component NAA30
Identifier: 18.2.3.1
Parent bin: Protein modification > acetylation > NatC N-terminal acetylase complex
